MapMan bin: Cell cycle organisation > germline development > gamete fusion > gamete fusion factor (DMP8-9)
Species: Tripterygium wilfordii
Database: MapMan bin assignment (PLAZA 5.0)
Identifier: 13.7.2.2
Parent bin: Cell cycle organisation > germline development > gamete fusion

Genes assigned to this bin (1):
- TWI79G0839
